DTTP biosynthesis in Allostella humosa

Class: Pyrimidine metabolism. Proteins placed by automatic annotation (unreviewed entries).

Member: thymidylate synthase (FAD) (EC 2.1.1.148). Genes: thyX (EDC65_1616, A0A3N1M7Z3)
  dUMP + (6R)-5,10-methylene-5,6,7,8-tetrahydrofolate + NADPH + H(+) = dTMP + (6S)-5,6,7,8-tetrahydrofolate + NADP(+) [RHEA:29043]
